Sulfur metabolism in Leclercia adecarboxylata ATCC 23216 NBRC 102595
Subsystem of AGORA2 Leclercia adecarboxylata ATCC 23216 NBRC 102595, a genome-scale metabolic model of Leclercia adecarboxylata ATCC 23216 NBRC 102595, version 2.01. It holds 7 reactions and 9 genes.
Reactions are grouped by the subsystem they have in other AGORA2 strains.

1. Sulfate adenyltransferase (SADT2), EC 2.7.7.4
   ATP + GTP + H2O + sulfate => 5-adenylyl sulfate(2-) + GDP + phosphate + Diphosphate  (cytoplasm)
   Genes: GLAD_RS15715 and GLAD_RS15710

2. sulfite reductase (NADPH2) (SULR), EC 1.8.2.2
   3 H2O + Hydrogen sulfide + 3 NADP+ <=> 5 H+ + 3 NADPH + Sulfite  (cytoplasm)
   Genes: GLAD_RS15675 and GLAD_RS15670

3. Thiosulfate Sulfurtransferase (THSFST), EC 2.8.1.1
   hydrogen cyanide + thiosulfate(2-) <=> H+ + Sulfite + thiocyanate  (cytoplasm)
   Genes: GLAD_RS12445

4. Taurine dioxygenase (TAUDO), EC 1.14.11.17
   2-Oxoglutarate + O2 + Taurine => Aminoacetaldehyde + CO2 + H+ + Sulfite + Succinate  (cytoplasm)
   Genes: GLAD_RS06630

5. FMN-dependent monooxygenase taurine (TFMO2)
   Reduced FMN + O2 + Taurine => Aminoacetaldehyde + FMN + H2O + H+ + Sulfite  (cytoplasm)
   Genes: GLAD_RS03795

6. AMP,sulfite:thioredoxin-disulfide oxidoreductase(adenosine-5-phosphosulfate-forming) (PAAMOR), EC 1.8.4.10
   H2O + Phosphoadenosine phosphosulfate + Reduced thioredoxin => AMP + 2 H+ + phosphate + Sulfite + Oxidized thioredoxin  (cytoplasm)
   Genes: unknown gene and GLAD_RS15680

7. Thioredoxin reductase (EC 1.8.1.9) (TRDRr)
   H+ + NADPH + Oxidized thioredoxin <=> NADP+ + Reduced thioredoxin  (cytoplasm)
   Genes: GLAD_RS04015

Genes: GLAD_RS15680, GLAD_RS15715, GLAD_RS15710, GLAD_RS15675, GLAD_RS15670, GLAD_RS06630, GLAD_RS03795, GLAD_RS12445, GLAD_RS04015